Urea cycle in Barnesiella intestinihominis ERR2221140
Subsystem of AGORA2 Barnesiella intestinihominis ERR2221140, a genome-scale metabolic model of Barnesiella intestinihominis ERR2221140, version 2.01. It holds 4 reactions and 3 genes.

- N(2)-acetyl-L-ornithine + Water <=> Acetate + Ornithine in the cytosol. Acetylornithine deacetylase, reversible (EC 3.5.1.14, 3.5.1.16), encoded by ERR2221140.contigs.RAST.CDS.394.
- Carbamoyl phosphate + Ornithine <=> L-citrulline + proton + hydrogenphosphate in the cytosol. ornithine carbamoyltransferase (EC 2.1.3.3), encoded by ERR2221140.contigs.RAST.CDS.2626.
- 2-acetamido-5-oxopentanoate + Nicotinamide adenine dinucleotide phosphate + hydrogenphosphate <=> N-acetyl-L-gamma-glutamyl phosphate(3-) + proton + Nicotinamide adenine dinucleotide phosphate - reduced in the cytosol. N-acetyl-g-glutamyl-phosphate reductase (EC 1.2.1.38), encoded by ERR2221140.contigs.RAST.CDS.2446.
- L-Glutamate 5-semialdehyde => 1-Pyrroline-5-carboxylate + Water + proton in the cytosol. L-Glutamate 5-Semialdehyde Dehydratase (Spontaneous), no gene assigned.

Genes: ERR2221140.contigs.RAST.CDS.394, ERR2221140.contigs.RAST.CDS.2446, ERR2221140.contigs.RAST.CDS.2626